# Biotin metabolism - Bradyrhizobium brasilense CB627
KEGG pathway bbra00780
Organism: Bradyrhizobium brasilense CB627 (Prokaryotes > Bacteria > Alphaproteobacteria > Bradyrhizobium)
Derived from the reference map by orthology, which does not show that the pathway is active here.
Class: Metabolism > Metabolism of cofactors and vitamins

Biotin biosynthesis, pimeloyl-ACP/CoA => biotin (module M00123, complete in this genome)
1. Pimeloyl-[acyl-carrier protein] => 8-Amino-7-oxononanoate. Pimeloyl-[acyl-carrier protein] + L-Alanine <=> 8-Amino-7-oxononanoate + Acyl-carrier protein + CO2 (R10124, EC 2.3.1.47). Catalysed by 8-amino-7-oxononanoate synthase: QA636_33575, QA636_42440.
2. New starting compound: Pimeloyl-CoA => 8-Amino-7-oxononanoate. Pimeloyl-CoA + L-Alanine <=> 8-Amino-7-oxononanoate + CoA + CO2 (R03210, EC 2.3.1.47). Catalysed by 8-amino-7-oxononanoate synthase: QA636_33575, QA636_42440.
3. 8-Amino-7-oxononanoate => 7,8-Diaminononanoate. S-Adenosyl-L-methionine + 8-Amino-7-oxononanoate <=> S-Adenosyl-4-methylthio-2-oxobutanoate + 7,8-Diaminononanoate (R03231, EC 2.6.1.62). Catalysed by adenosylmethionine---8-amino-7-oxononanoate aminotransferase: QA636_42430.
4. 7,8-Diaminononanoate => Dethiobiotin. ATP + 7,8-Diaminononanoate + CO2 <=> ADP + Orthophosphate + Dethiobiotin (R03182, EC 6.3.3.3). Catalysed by dethiobiotin synthetase: QA636_35435, bioD (QA636_42435).
5. Dethiobiotin => Biotin. Dethiobiotin + Sulfur donor + 2 S-Adenosyl-L-methionine + 2 e- + 2 H+ <=> Biotin + 2 L-Methionine + 2 5'-Deoxyadenosine (R01078, EC 2.8.1.6). Catalysed by biotin synthase: bioB (QA636_42445).

Pimeloyl-ACP biosynthesis, BioC-BioH pathway, malonyl-ACP => pimeloyl-ACP (module M00572, partly present)
1. Malonyl-[acyl-carrier protein] => Malonyl-[acp] methyl ester. Reaction R09543. No gene is listed for this step.
2. Malonyl-[acp] methyl ester => 3-Ketoglutaryl-[acp] methyl ester. Malonyl-[acp] methyl ester + Malonyl-[acyl-carrier protein] <=> 3-Ketoglutaryl-[acp] methyl ester + CO2 + Acyl-carrier protein (R10115, EC 2.3.1.179, 2.3.1.41). Catalysed by 3-oxoacyl-[acyl-carrier-protein] synthase I: fabB (QA636_00270); 3-oxoacyl-[acyl-carrier-protein] synthase II: fabF (QA636_10025), fabF (QA636_25015), QA636_26575, QA636_26580.
3. 3-Ketoglutaryl-[acp] methyl ester => 3-Hydroxyglutaryl-[acp] methyl ester. 3-Ketoglutaryl-[acp] methyl ester + NADPH + H+ <=> 3-Hydroxyglutaryl-[acp] methyl ester + NADP+ (R10116, EC 1.1.1.100). Catalysed by 3-oxoacyl-[acyl-carrier protein] reductase: QA636_06030, fabG (QA636_25025), QA636_26665, QA636_28640, QA636_31880, QA636_32020, QA636_34365, QA636_35250, QA636_38545, QA636_39220, QA636_39225.
4. 3-Hydroxyglutaryl-[acp] methyl ester => Enoylglutaryl-[acp] methyl ester. 3-Hydroxyglutaryl-[acp] methyl ester <=> Enoylglutaryl-[acp] methyl ester + H2O (R10117, EC 4.2.1.59). Catalysed by 3-hydroxyacyl-[acyl-carrier-protein] dehydratase: fabZ (QA636_21725), QA636_26570.
5. Enoylglutaryl-[acp] methyl ester => Glutaryl-[acp] methyl ester. Enoylglutaryl-[acp] methyl ester + NADPH + H+ <=> Glutaryl-[acp] methyl ester + NADP+ (R10118, EC 1.3.1.10). Catalysed by enoyl-[acyl-carrier protein] reductase I: fabI (QA636_15280).
6. Glutaryl-[acp] methyl ester => 3-Ketopimeloyl-[acp] methyl ester. Glutaryl-[acp] methyl ester + Malonyl-[acyl-carrier protein] <=> 3-Ketopimeloyl-[acp] methyl ester + CO2 + Acyl-carrier protein (R10119, EC 2.3.1.179, 2.3.1.41). Catalysed by 3-oxoacyl-[acyl-carrier-protein] synthase I: fabB; 3-oxoacyl-[acyl-carrier-protein] synthase II: fabF, QA636_26575, QA636_26580.
7. 3-Ketopimeloyl-[acp] methyl ester => 3-Hydroxypimeloyl-[acp] methyl ester. 3-Ketopimeloyl-[acp] methyl ester + NADPH + H+ <=> 3-Hydroxypimeloyl-[acp] methyl ester + NADP+ (R10120, EC 1.1.1.100). Catalysed by 3-oxoacyl-[acyl-carrier protein] reductase: QA636_06030, fabG, QA636_26665, QA636_28640, QA636_31880, QA636_32020, QA636_34365, QA636_35250, QA636_38545, QA636_39220, QA636_39225.
8. 3-Hydroxypimeloyl-[acp] methyl ester => Enoylpimeloyl-[acp] methyl ester. 3-Hydroxypimeloyl-[acp] methyl ester <=> Enoylpimeloyl-[acp] methyl ester + H2O (R10121, EC 4.2.1.59). Catalysed by 3-hydroxyacyl-[acyl-carrier-protein] dehydratase: fabZ, QA636_26570.
9. Enoylpimeloyl-[acp] methyl ester => Pimeloyl-[acyl-carrier protein] methyl ester. Enoylpimeloyl-[acp] methyl ester + NADPH + H+ <=> Pimeloyl-[acyl-carrier protein] methyl ester + NADP+ (R10122, EC 1.3.1.10). Catalysed by enoyl-[acyl-carrier protein] reductase I: fabI.
10. Pimeloyl-[acyl-carrier protein] methyl ester => Pimeloyl-[acyl-carrier protein]. Reaction R09725. No gene is listed for this step.

Further reactions
* 8-Amino-7-(carboxyamino)nonanoate => Dethiobiotin. 8-Amino-7-(carboxyamino)nonanoate + ATP <=> Dethiobiotin + ADP + Orthophosphate (R12934, EC 6.3.3.3). Catalysed by dethiobiotin synthetase: QA636_35435, bioD.
* Biotin => Biotinyl-5'-AMP. ATP + Biotin <=> Diphosphate + Biotinyl-5'-AMP (R01074, EC 6.3.4.15). Catalysed by BirA family transcriptional regulator, biotin operon repressor / biotin---[acetyl-CoA-carboxylase] ligase: QA636_21555.
* Biotinyl-5'-AMP => Holo-[carboxylase]. Biotinyl-5'-AMP + Apo-[carboxylase] <=> AMP + Holo-[carboxylase] (R05145, EC 6.3.4.15). Catalysed by BirA family transcriptional regulator, biotin operon repressor / biotin---[acetyl-CoA-carboxylase] ligase: QA636_21555.
* Biotin sulfoxide => Biotin. Biotin sulfoxide + NADPH + H+ <=> Biotin + NADP+ + H2O (R10127, EC 1.-.-.-). Catalysed by biotin/methionine sulfoxide reductase: QA636_10095.

Modules complete in this genome
* Biotin biosynthesis, pimeloyl-ACP/CoA => biotin (M00123)
